L-idonate degradation in Polaromonas sp. JS666
Subsystem of KBase model GCF_000013865.1, a genome-scale metabolic model of Polaromonas sp. JS666. It holds 3 reactions and 2 genes.
The model file names no subsystems; reactions are grouped by the subsystem or pathway that their identifiers have in BiGG, VMH, KEGG or MetaCyc, so a group may be only a fragment of its pathway.

reaction | equation | compartment | EC | gene rule | PMID
rxn01278_c0: D-Gluconate:NADP+ 5-oxidoreductase | NADP + GLCN <=> NADPH + H+ + 5-Dehydrogluconate | cytosol | 1.1.1.69 | BPRO_RS17605 | -
rxn03954_c0: L-Idonate:NADP oxidoreductase | NADP + L-Idonate <=> NADPH + H+ + 5-Dehydrogluconate | cytosol | 1.1.1.128, 1.1.1.264 | BPRO_RS17600 | -
rxn03953_c0: L-Idonate:NAD oxidoreductase | NAD + L-Idonate <=> NADH + H+ + 5-Dehydrogluconate | cytosol | 1.1.1.264, 1.1.1.366 | BPRO_RS17600 | -